folate polyglutamylation II

Organism: Mimulus guttatus
Source: MguttatusCyc enzyme list, placed on PMN pathways by enzyme name (computationally predicted pathway/genome database)

Identifier: PWY-2161B-PMN
Pathway class: Folate Biosynthesis
Linked pathways: tetrahydrofolate biosynthesis II

Summary (from the reference record of this pathway):
General background: Folates represent key compounds involved in one-carbon metabolism including the biosynthesis of methionine, purines, thymidylate and panthotenate [PMID 11337394]. In general, tetrahydrofolates have a γ-linked polyglutamyl tail with up to seven residues linked to the first glutamate which are subject to ongoing synthesis and turnover [PMID 11960743]. The polyglutamyl tail has been discussed as critical pre-condition for enzyme activity; whereas in contrast to that most carriers prefer monoglutamates [PMID 11310973] About the pathway: There are two enzymes involved in this pathway, the folylpolyglutamate synthase that catalyzes the conversion of folates to polyglutamates and the γ-glutamyl hydrolase (also referred to as pteroyl-γ-glutamyl hydrolase that catalyzes the opposite reaction. Both folypolylglutamate synthase and γ-glutamyl hydrolase exist in Arabidopsis as small gene families. Three cDNA's encoded for folylpolyglutamate synthetase activity (FPGS) but did not exhibit any dihydrofolate synthetase activity (DHFS). The FPGS in generating the polyglutamylated isoforms prevent the transport of unconjugated tetrahydrofolates and process their cell-compartment-dependent biosynthesis [PMID 11752472]. The γ-glutamyl hydrolase has been shown to exist in Arabidopsis in a small family of genes that are tandemly arranged on chromosome 1. Two out of those three genes encoding for the hydrolase have been recombinant expressed and partially characterized in E. coli. They differ in terms of their cleavage pattern indicating that they may complement each other in hydrolyzing the polyglutamyl tail in vivo [PMID 15961386]. It is also interesting to notice the finding that folate deglutamylation may occur extracellularly in plants although the physiological meaning remains to be determined [PMID 8912628].

Reactions in order:
1. a tetrahydrofolate + n-1 H2O => 5,6,7,8-tetrahydrofolate + n-1 L-glutamate (EC 3.4.19.9; RXN-3741)
   enzyme: Folatepolyglutamate(n), encoded by Migut.M00712, Migut.H02010, Migut.H02016, Migut.H02014, Migut.H02009
   follows step 2
2. a folylpolyglutamate(n) + L-glutamate + ATP => a folylpolyglutamate(n) + phosphate + ADP (EC 6.3.2.17; RXN-3742)
   enzyme: Tetrahydrofolate synthase, encoded by Migut.J01699, Migut.F01300

Genes (7): Migut.M00712, Migut.H02010, Migut.H02016, Migut.H02014, Migut.H02009, Migut.J01699, Migut.F01300
